Pathway: Degradation of flavonoids - Aerococcus urinaeequi
KEGG pathway aui00946
Organism: Aerococcus urinaeequi (Prokaryotes > Bacteria > Bacilli > Aerococcus)
The steps and any description are KEGG's general ones. This genome's genes are matched to them by orthology.
Class: Metabolism > Biosynthesis of other secondary metabolites

Reactions
- Daidzin => Daidzein. Daidzin + H2O <=> Daidzein + beta-D-Glucose (R13051, EC 3.2.1.21). Catalysed by beta-glucosidase: APT62_02015.
- Genistin => Genistein. Genistin + H2O <=> Genistein + beta-D-Glucose (R13052, EC 3.2.1.21). Catalysed by beta-glucosidase: APT62_02015.
- Isoquercitrin => Quercetin. Isoquercitrin + H2O <=> Quercetin + beta-D-Glucose (R13065, EC 3.2.1.21). Catalysed by beta-glucosidase: APT62_02015.
- Naringenin 7-O-beta-D-glucoside => Naringenin. Naringenin 7-O-beta-D-glucoside + H2O <=> Naringenin + beta-D-Glucose (R13081, EC 3.2.1.21). Catalysed by beta-glucosidase: APT62_02015.
